Phospholipid biosynthesis in Deinococcus radiodurans R1 ATCC 13939 DSM 20539

Genome GCF_000008565.1 (Deinococcota); 5 of 8 orthologous groups present.

- PlsC, 1-acyl-sn-glycerol-3-phosphate acyltransferase (COG0204; EC 2.3.1.51): DR_RS00480 (WP_010886738.1, 232 aa), DR_RS12935 (WP_034350598.1, 196 aa), DR_RS13315 (WP_231885328.1, 209 aa)
- CdsA, CDP-diglyceride synthetase (COG0575; EC 2.7.7.41): DR_RS07725 (WP_027480221.1, 277 aa)
- Cls, Phosphatidylserine/phosphatidylglycerophosphate/cardiolipin synthase (COG1502; EC 2.7.8.8): DR_RS03455 (WP_010887308.1, 158 aa), DR_RS06095 (WP_162177590.1, 528 aa), DR_RS15245 (WP_010889589.1, 395 aa), DR_RS15250 (WP_164928024.1, 120 aa)
- Psd, Phosphatidylserine decarboxylase (COG0688; EC 4.1.1.65): DR_RS08045 (WP_027479866.1, 219 aa)
- PgpB, Membrane-associated phospholipid phosphatase (COG0671; EC 3.1.3.27): DR_RS05225 (WP_010887657.1, 145 aa), DR_RS06965 (WP_010887996.1, 260 aa)
Not found in this genome: PlsB (COG2937), PgsA (COG0558), PgpA (COG1267)
